A KEGG organism pathway
Organism: Oxyura jamaicensis (ruddy duck) (Eukaryotes > Animals > Birds > Anseriformes)
Projected from a reference pathway through KEGG orthologs, so not all of it need apply to this organism.
Only part of this genome's gene assignments is listed here.

Genes
- ITGB1 (118161525): integrin beta 1 [K05719]
- ITGA2 (118156501): integrin alpha 2 [K06481]

The pathway described above: Virion - Rotavirus - Oxyura jamaicensis (ruddy duck)
KEGG pathway oja03271
Class: Genetic Information Processing > Information processing in viruses
